A KEGG organism pathway
Organism: Burkholderia cepacia DDS 7H-2 (Prokaryotes > Bacteria > Betaproteobacteria > Burkholderia)
The steps and any description are KEGG's general ones. This genome's genes are matched to them by orthology.

Reactions:
- 1D-myo-Inositol 3-phosphate => myo-Inositol. 1D-myo-Inositol 3-phosphate + H2O <=> myo-Inositol + Orthophosphate (R01187, EC 3.1.3.25). Catalysed by myo-inositol-1(or 4)-monophosphatase: DM42_3002.
- 1-Phosphatidyl-D-myo-inositol => Inositol 1-phosphate. 1-Phosphatidyl-D-myo-inositol + H2O <=> Inositol 1-phosphate + 1,2-Diacyl-sn-glycerol (R03332, EC 3.1.4.3, 4.6.1.13). Catalysed by phospholipase C: DM42_1809, DM42_3615, DM42_4744, DM42_5264, DM42_5553, DM42_556; 1-phosphatidylinositol phosphodiesterase: DM42_6033.
- Inositol 1-phosphate => myo-Inositol. Inositol 1-phosphate + H2O <=> myo-Inositol + Orthophosphate (R01185, EC 3.1.3.25). Catalysed by myo-inositol-1(or 4)-monophosphatase: DM42_3002.
- myo-Inositol <=> 2,4,6/3,5-Pentahydroxycyclohexanone. myo-Inositol + NAD+ <=> 2,4,6/3,5-Pentahydroxycyclohexanone + NADH + H+ (R01183, EC 1.1.1.18). Catalysed by myo-inositol 2-dehydrogenase / D-chiro-inositol 1-dehydrogenase: DM42_2385, DM42_272.
- 2,4,6/3,5-Pentahydroxycyclohexanone <=> 3D-3,5/4-Trihydroxycyclohexane-1,2-dione. 2,4,6/3,5-Pentahydroxycyclohexanone <=> 3D-3,5/4-Trihydroxycyclohexane-1,2-dione + H2O (R02782, EC 4.2.1.44). Catalysed by inosose dehydratase: DM42_271, DM42_279.
- 3D-3,5/4-Trihydroxycyclohexane-1,2-dione => 5-Deoxy-D-glucuronate. 3D-3,5/4-Trihydroxycyclohexane-1,2-dione + H2O <=> 5-Deoxy-D-glucuronate (R08603, EC 3.7.1.22). Catalysed by 3D-(3,5/4)-trihydroxycyclohexane-1,2-dione acylhydrolase (decyclizing): DM42_278.
- 5-Deoxy-D-glucuronate <=> 2-Deoxy-5-keto-D-gluconic acid (R08503, EC 5.3.1.30). Catalysed by 5-deoxy-glucuronate isomerase: DM42_280.
- 2-Deoxy-5-keto-D-gluconic acid => 2-Deoxy-5-keto-D-gluconic acid 6-phosphate. 2-Deoxy-5-keto-D-gluconic acid + ATP <=> 2-Deoxy-5-keto-D-gluconic acid 6-phosphate + ADP (R05661, EC 2.7.1.92). Catalysed by 5-dehydro-2-deoxygluconokinase: DM42_277.
- 3-Oxopropanoate => Acetyl-CoA. 3-Oxopropanoate + CoA + NAD+ <=> Acetyl-CoA + CO2 + NADH + H+ (R00705, EC 1.2.1.18, 1.2.1.27). Catalysed by malonate-semialdehyde dehydrogenase (acetylating) / methylmalonate-semialdehyde dehydrogenase: mmsA (DM42_268), mmsA (DM42_3645), mmsA (DM42_3940), mmsA (DM42_5800), mmsA (DM42_6497).
- 3-Oxopropanoate => Acetyl-CoA. 3-Oxopropanoate + CoA + NADP+ <=> Acetyl-CoA + CO2 + NADPH + H+ (R00706, EC 1.2.1.18). Catalysed by malonate-semialdehyde dehydrogenase (acetylating) / methylmalonate-semialdehyde dehydrogenase: mmsA.
- Glycerone phosphate => D-Glyceraldehyde 3-phosphate. D-Glyceraldehyde 3-phosphate <=> Glycerone phosphate (R01015, EC 5.3.1.1). Catalysed by triosephosphate isomerase (TIM): tpiA (DM42_2810).
- myo-Inositol 4-phosphate => myo-Inositol. myo-Inositol 4-phosphate + H2O <=> myo-Inositol + Orthophosphate (R01186, EC 3.1.3.25). Catalysed by myo-inositol-1(or 4)-monophosphatase: DM42_3002.
- 1D-chiro-Inositol <=> 1-Keto-D-chiro-inositol. 1D-chiro-Inositol + NAD+ <=> 1-Keto-D-chiro-inositol + NADH + H+ (R09951, EC 1.1.1.369). Catalysed by myo-inositol 2-dehydrogenase / D-chiro-inositol 1-dehydrogenase: DM42_2385, DM42_272.
- 1-Keto-D-chiro-inositol <=> 2,4,6/3,5-Pentahydroxycyclohexanone (R09952, EC 5.3.99.11). Catalysed by 2-keto-myo-inositol isomerase: DM42_2386.

The pathway described above: Inositol phosphate metabolism - Burkholderia cepacia DDS 7H-2
KEGG pathway bced00562
Class: Metabolism > Carbohydrate metabolism
